EMBL GEMs Frateuria terrea CGMCC 1 7053: Vitamins and Cofactor Biosynthesis
Organism: Frateuria terrea CGMCC 1 7053
6 reactions and 4 genes.
The model file names no subsystems; reactions are grouped by the subsystem or pathway that their identifiers have in BiGG, VMH, KEGG or MetaCyc, so a group may be only a fragment of its pathway.

- CoA + H2O → 2 H+ + Pantetheine 4'-phosphate + Adenosine 3',5'-bisphosphate in the cytosol. Acyl Carrier Protein Synthase (EC 3.6.1.-), encoded by WP_091336942.1.
- 4-Amino-5-hydroxymethyl-2-methylpyrimidine + CTP → 4-Amino-2-methyl-5-phosphomethylpyrimidine + CDP + H+ in the cytosol. Hydroxymethylpyrimidine kinase (CTP), encoded by WP_091337517.1.
- 4-Amino-5-hydroxymethyl-2-methylpyrimidine + UTP → 4-Amino-2-methyl-5-phosphomethylpyrimidine + H+ + UDP in the cytosol. Hydroxymethylpyrimidine kinase (UTP), encoded by WP_091337517.1.
- 4-Amino-5-hydroxymethyl-2-methylpyrimidine + GTP → 4-Amino-2-methyl-5-phosphomethylpyrimidine + GDP + H+ in the cytosol. Hydroxymethylpyrimidine kinase (GTP), encoded by WP_091337517.1.
- 2-C-methyl-D-erythritol 2,4-cyclodiphosphate + H+ + Ferredoxin (reduced form 4:2) → 1-hydroxy-2-methyl-2-(E)-butenyl 4-diphosphate + H2O + Ferredoxin (oxidized form 4:2) in the cytosol. 2C-methyl-D-erythritol 2,4 cyclodiphosphate dehydratase, encoded by WP_091332729.1.
- D-4'-Phosphopantothenate + CTP + L-Cysteine → N-((R)-4-Phosphopantothenoyl)-L-cysteine + CDP + H+ + Phosphate in the cytosol. Phosphopantothenate-cysteine ligase (EC 6.3.2.5), encoded by WP_091335572.1.

Genes: WP_091336942.1, WP_091337517.1, WP_091332729.1, WP_091335572.1